Pentose and glucuronate interconversions in Commensalibacter intestini A911
Subsystem of EMBL GEMs Commensalibacter intestini A911, a genome-scale metabolic model of Commensalibacter intestini A911. It holds 3 reactions and 3 genes.
The model file names no subsystems; reactions are grouped by the subsystem or pathway that their identifiers have in BiGG, VMH, KEGG or MetaCyc, so a group may be only a fragment of its pathway.

1. Ribitol transport in via proton symporter (Rbtt2)
   H+ [extracellular space] + Ribitol [extracellular space] -> H+ [cytosol] + Ribitol [cytosol]
   Genes: WP_008854567.1

2. Ribitol dehydrogenase (RBTDG), EC 1.1.1.56
   NAD+ + Ribitol <-> H+ + NADH + D-Ribulose  (cytosol)
   Genes: WP_008854010.1

3. RBK Dr (RBK_Dr), EC 2.7.1.16, 2.7.1.47
   ATP + D-Ribulose -> ADP + H+ + D-Ribulose 5-phosphate  (cytosol)
   Genes: WP_008854011.1

Genes: WP_008854011.1, WP_008854010.1, WP_008854567.1